Predicted complex ZNF695-ZYG11A
Organism: Homo sapiens
Complex Portal accession: CPX-21914

Components:
ZYG11A (Protein zyg-11 homolog A, UniProt Q6WRX3)
ZNF695 (Zinc finger protein 695, UniProt Q8IW36)

hu.MAP: huMAP3_02026.1
Evidence: machine learning method evidence used in automatic assertion (ECO:0008004)